Protein homeostasis > ubiquitin-proteasome system > N-degron pathways > Arg/N-degron pathway > N-terminal modification > cysteine oxidase (PCO)
Prasinoderma coloniale, MapMan bin assignment (PLAZA 5.0)

Identifier: 19.2.1.2.1.1
Parent bin: Protein homeostasis > ubiquitin-proteasome system > N-degron pathways > Arg/N-degron pathway > N-terminal modification

Genes assigned to this bin (1):
- PRCOL_00001725
